CMP-3-deoxy-D-manno-octulosonate biosynthesis in Polynucleobacter duraquae

Class: Nucleotide-sugar biosynthesis. Proteins placed by automatic annotation (unreviewed entries).

Sub-pathway: CMP-3-deoxy-D-manno-octulosonate from 3-deoxy-D-manno-octulosonate and CTP
Step 1 of 1: 3-deoxy-manno-octulosonate cytidylyltransferase (EC 2.7.7.38). Genes: kdsB (CL55_00002930, A0A0E3ZIS5)
  3-deoxy-alpha-D-manno-oct-2-ulosonate + CTP = CMP-3-deoxy-beta-D-manno-octulosonate + diphosphate [RHEA:23448]
